A KEGG organism pathway
Organism: Thermodesulfobium acidiphilum (Prokaryotes > Bacteria > Thermodesulfobiota > Thermodesulfobium)
Projected from a reference pathway through KEGG orthologs, so not all of it need apply to this organism.
Only part of this genome's gene assignments is listed here.

[Reaction sequence 1]
1) Acetyl-[acyl-carrier protein] + Malonyl-[acyl-carrier protein] => Acetoacetyl-[acp]. Acetyl-[acyl-carrier protein] + Malonyl-[acyl-carrier protein] <=> Acetoacetyl-[acp] + CO2 + Acyl-carrier protein (R04355, EC 2.3.1.179). Catalysed by 3-oxoacyl-[acyl-carrier-protein] synthase II: TDSAC_1406.
2) Acetoacetyl-[acp] <=> (3R)-3-Hydroxybutanoyl-[acyl-carrier protein]. (3R)-3-Hydroxybutanoyl-[acyl-carrier protein] + NADP+ <=> Acetoacetyl-[acp] + NADPH + H+ (R04533, EC 1.1.1.100). Catalysed by 3-oxoacyl-[acyl-carrier protein] reductase: TDSAC_1409.
3) (3R)-3-Hydroxybutanoyl-[acyl-carrier protein] <=> But-2-enoyl-[acyl-carrier protein]. (3R)-3-Hydroxybutanoyl-[acyl-carrier protein] <=> But-2-enoyl-[acyl-carrier protein] + H2O (R04428, EC 4.2.1.59). Catalysed by 3-hydroxyacyl-[acyl-carrier-protein] dehydratase: TDSAC_0060.
4) But-2-enoyl-[acyl-carrier protein] <=> Butyryl-[acp]. Butyryl-[acp] + NAD+ <=> But-2-enoyl-[acyl-carrier protein] + NADH + H+ (R04429, EC 1.3.1.9). Catalysed by enoyl-[acyl-carrier protein] reductase I: TDSAC_1647. Alternatively: Butyryl-[acp] + NADP+ <=> But-2-enoyl-[acyl-carrier protein] + NADPH + H+ (R04430, EC 1.3.1.10). Catalysed by enoyl-[acyl-carrier protein] reductase I: TDSAC_1647.
5) Butyryl-[acp] + Malonyl-[acyl-carrier protein] => 3-Oxohexanoyl-[acp]. Butyryl-[acp] + Malonyl-[acyl-carrier protein] <=> 3-Oxohexanoyl-[acp] + CO2 + Acyl-carrier protein (R04952, EC 2.3.1.179). Catalysed by 3-oxoacyl-[acyl-carrier-protein] synthase II: TDSAC_1406.
6) 3-Oxohexanoyl-[acp] <=> (3R)-3-Hydroxyhexanoyl-[acyl-carrier protein]. (3R)-3-Hydroxyhexanoyl-[acyl-carrier protein] + NADP+ <=> 3-Oxohexanoyl-[acp] + NADPH + H+ (R04953, EC 1.1.1.100). Catalysed by 3-oxoacyl-[acyl-carrier protein] reductase: TDSAC_1409.
7) (3R)-3-Hydroxyhexanoyl-[acyl-carrier protein] <=> trans-Hex-2-enoyl-[acp]. (3R)-3-Hydroxyhexanoyl-[acyl-carrier protein] <=> trans-Hex-2-enoyl-[acp] + H2O (R04954, EC 4.2.1.59). Catalysed by 3-hydroxyacyl-[acyl-carrier-protein] dehydratase: TDSAC_0060.
8) trans-Hex-2-enoyl-[acp] <=> Hexanoyl-[acp]. Hexanoyl-[acp] + NAD+ <=> trans-Hex-2-enoyl-[acp] + NADH + H+ (R04955, EC 1.3.1.9). Catalysed by enoyl-[acyl-carrier protein] reductase I: TDSAC_1647. Alternatively: Hexanoyl-[acp] + NADP+ <=> trans-Hex-2-enoyl-[acp] + NADPH + H+ (R04956, EC 1.3.1.10). Catalysed by enoyl-[acyl-carrier protein] reductase I: TDSAC_1647.
9) Hexanoyl-[acp] + Malonyl-[acyl-carrier protein] => 3-Oxooctanoyl-[acp]. Hexanoyl-[acp] + Malonyl-[acyl-carrier protein] <=> 3-Oxooctanoyl-[acp] + CO2 + Acyl-carrier protein (R04957, EC 2.3.1.179). Catalysed by 3-oxoacyl-[acyl-carrier-protein] synthase II: TDSAC_1406.
10) 3-Oxooctanoyl-[acp] <=> (3R)-3-Hydroxyoctanoyl-[acyl-carrier protein]. (3R)-3-Hydroxyoctanoyl-[acyl-carrier protein] + NADP+ <=> 3-Oxooctanoyl-[acp] + NADPH + H+ (R04536, EC 1.1.1.100). Catalysed by 3-oxoacyl-[acyl-carrier protein] reductase: TDSAC_1409.
11) (3R)-3-Hydroxyoctanoyl-[acyl-carrier protein] <=> trans-Oct-2-enoyl-[acp]. (3R)-3-Hydroxyoctanoyl-[acyl-carrier protein] <=> trans-Oct-2-enoyl-[acp] + H2O (R04537, EC 4.2.1.59). Catalysed by 3-hydroxyacyl-[acyl-carrier-protein] dehydratase: TDSAC_0060.
12) trans-Oct-2-enoyl-[acp] <=> Octanoyl-[acp]. Octanoyl-[acp] + NAD+ <=> trans-Oct-2-enoyl-[acp] + NADH + H+ (R04958, EC 1.3.1.9). Catalysed by enoyl-[acyl-carrier protein] reductase I: TDSAC_1647. Alternatively: Octanoyl-[acp] + NADP+ <=> trans-Oct-2-enoyl-[acp] + NADPH + H+ (R04959, EC 1.3.1.10). Catalysed by enoyl-[acyl-carrier protein] reductase I: TDSAC_1647.
13) Octanoyl-[acp] + Malonyl-[acyl-carrier protein] => 3-Oxodecanoyl-[acp]. Octanoyl-[acp] + Malonyl-[acyl-carrier protein] <=> 3-Oxodecanoyl-[acp] + CO2 + Acyl-carrier protein (R04960, EC 2.3.1.179). Catalysed by 3-oxoacyl-[acyl-carrier-protein] synthase II: TDSAC_1406.
14) 3-Oxodecanoyl-[acp] <=> (3R)-3-Hydroxydecanoyl-[acyl-carrier protein]. (3R)-3-Hydroxydecanoyl-[acyl-carrier protein] + NADP+ <=> 3-Oxodecanoyl-[acp] + NADPH (R04534, EC 1.1.1.100). Catalysed by 3-oxoacyl-[acyl-carrier protein] reductase: TDSAC_1409.
15) (3R)-3-Hydroxydecanoyl-[acyl-carrier protein] <=> trans-Dec-2-enoyl-[acp]. (3R)-3-Hydroxydecanoyl-[acyl-carrier protein] <=> trans-Dec-2-enoyl-[acp] + H2O (R04535, EC 4.2.1.59). Catalysed by 3-hydroxyacyl-[acyl-carrier-protein] dehydratase: TDSAC_0060.
16) trans-Dec-2-enoyl-[acp] <=> Decanoyl-[acp]. Decanoyl-[acp] + NAD+ <=> trans-Dec-2-enoyl-[acp] + NADH + H+ (R04961, EC 1.3.1.9). Catalysed by enoyl-[acyl-carrier protein] reductase I: TDSAC_1647. Alternatively: Decanoyl-[acp] + NADP+ <=> trans-Dec-2-enoyl-[acp] + NADPH + H+ (R04962, EC 1.3.1.10). Catalysed by enoyl-[acyl-carrier protein] reductase I: TDSAC_1647.
17) Decanoyl-[acp] + Malonyl-[acyl-carrier protein] => 3-Oxododecanoyl-[acp]. Decanoyl-[acp] + Malonyl-[acyl-carrier protein] <=> 3-Oxododecanoyl-[acp] + CO2 + Acyl-carrier protein (R04963, EC 2.3.1.179). Catalysed by 3-oxoacyl-[acyl-carrier-protein] synthase II: TDSAC_1406.
18) 3-Oxododecanoyl-[acp] <=> (3R)-3-Hydroxydodecanoyl-[acyl-carrier protein]. (3R)-3-Hydroxydodecanoyl-[acyl-carrier protein] + NADP+ <=> 3-Oxododecanoyl-[acp] + NADPH + H+ (R04964, EC 1.1.1.100). Catalysed by 3-oxoacyl-[acyl-carrier protein] reductase: TDSAC_1409.
19) (3R)-3-Hydroxydodecanoyl-[acyl-carrier protein] <=> trans-Dodec-2-enoyl-[acp]. (3R)-3-Hydroxydodecanoyl-[acyl-carrier protein] <=> trans-Dodec-2-enoyl-[acp] + H2O (R04965, EC 4.2.1.59). Catalysed by 3-hydroxyacyl-[acyl-carrier-protein] dehydratase: TDSAC_0060.
20) trans-Dodec-2-enoyl-[acp] <=> Dodecanoyl-[acyl-carrier protein]. Dodecanoyl-[acyl-carrier protein] + NAD+ <=> trans-Dodec-2-enoyl-[acp] + NADH + H+ (R04724, EC 1.3.1.9). Catalysed by enoyl-[acyl-carrier protein] reductase I: TDSAC_1647. Alternatively: Dodecanoyl-[acyl-carrier protein] + NADP+ <=> trans-Dodec-2-enoyl-[acp] + NADPH + H+ (R04725, EC 1.3.1.10). Catalysed by enoyl-[acyl-carrier protein] reductase I: TDSAC_1647.
21) Dodecanoyl-[acyl-carrier protein] + Malonyl-[acyl-carrier protein] => 3-Oxotetradecanoyl-[acp]. Dodecanoyl-[acyl-carrier protein] + Malonyl-[acyl-carrier protein] <=> 3-Oxotetradecanoyl-[acp] + CO2 + Acyl-carrier protein (R04726, EC 2.3.1.179). Catalysed by 3-oxoacyl-[acyl-carrier-protein] synthase II: TDSAC_1406.
22) 3-Oxotetradecanoyl-[acp] <=> (3R)-3-Hydroxytetradecanoyl-[acyl-carrier protein]. (3R)-3-Hydroxytetradecanoyl-[acyl-carrier protein] + NADP+ <=> 3-Oxotetradecanoyl-[acp] + NADPH + H+ (R04566, EC 1.1.1.100). Catalysed by 3-oxoacyl-[acyl-carrier protein] reductase: TDSAC_1409.
23) (3R)-3-Hydroxytetradecanoyl-[acyl-carrier protein] <=> trans-Tetradec-2-enoyl-[acp]. (3R)-3-Hydroxytetradecanoyl-[acyl-carrier protein] <=> trans-Tetradec-2-enoyl-[acp] + H2O (R04568, EC 4.2.1.59). Catalysed by 3-hydroxyacyl-[acyl-carrier-protein] dehydratase: TDSAC_0060.
24) trans-Tetradec-2-enoyl-[acp] <=> Tetradecanoyl-[acp]. Tetradecanoyl-[acp] + NAD+ <=> trans-Tetradec-2-enoyl-[acp] + NADH + H+ (R04966, EC 1.3.1.9). Catalysed by enoyl-[acyl-carrier protein] reductase I: TDSAC_1647. Alternatively: Tetradecanoyl-[acp] + NADP+ <=> trans-Tetradec-2-enoyl-[acp] + NADPH + H+ (R04967, EC 1.3.1.10). Catalysed by enoyl-[acyl-carrier protein] reductase I: TDSAC_1647.
25) Tetradecanoyl-[acp] + Malonyl-[acyl-carrier protein] => 3-Oxohexadecanoyl-[acp]. Tetradecanoyl-[acp] + Malonyl-[acyl-carrier protein] <=> 3-Oxohexadecanoyl-[acp] + CO2 + Acyl-carrier protein (R04968, EC 2.3.1.179). Catalysed by 3-oxoacyl-[acyl-carrier-protein] synthase II: TDSAC_1406.
26) 3-Oxohexadecanoyl-[acp] <=> (3R)-3-Hydroxypalmitoyl-[acyl-carrier protein]. (3R)-3-Hydroxypalmitoyl-[acyl-carrier protein] + NADP+ <=> 3-Oxohexadecanoyl-[acp] + NADPH + H+ (R04543, EC 1.1.1.100). Catalysed by 3-oxoacyl-[acyl-carrier protein] reductase: TDSAC_1409.
27) (3R)-3-Hydroxypalmitoyl-[acyl-carrier protein] <=> trans-Hexadec-2-enoyl-[acp]. (3R)-3-Hydroxypalmitoyl-[acyl-carrier protein] <=> trans-Hexadec-2-enoyl-[acp] + H2O (R04544, EC 4.2.1.59). Catalysed by 3-hydroxyacyl-[acyl-carrier-protein] dehydratase: TDSAC_0060.
28) trans-Hexadec-2-enoyl-[acp] <=> Hexadecanoyl-[acp]. Hexadecanoyl-[acp] + NAD+ <=> trans-Hexadec-2-enoyl-[acp] + NADH + H+ (R04969, EC 1.3.1.9). Catalysed by enoyl-[acyl-carrier protein] reductase I: TDSAC_1647. Alternatively: Hexadecanoyl-[acp] + NADP+ <=> trans-Hexadec-2-enoyl-[acp] + NADPH + H+ (R04970, EC 1.3.1.10). Catalysed by enoyl-[acyl-carrier protein] reductase I: TDSAC_1647.

[Reaction sequence 2 (genes listed for only part of it)]
1) Acetyl-CoA <=> Malonyl-CoA. ATP + Acetyl-CoA + HCO3- <=> ADP + Orthophosphate + Malonyl-CoA (R00742, EC 6.4.1.2). Catalysed by acetyl-CoA carboxylase, biotin carboxylase subunit: TDSAC_0107; acetyl-CoA carboxylase carboxyl transferase subunit alpha: TDSAC_1329; acetyl-CoA carboxylase carboxyl transferase subunit beta: TDSAC_1330; acetyl-CoA carboxylase biotin carboxyl carrier protein: TDSAC_0106.
2) Malonyl-CoA => Malonyl-[acyl-carrier protein]. Malonyl-CoA + Acyl-carrier protein <=> CoA + Malonyl-[acyl-carrier protein] (R01626, EC 2.3.1.39). Catalysed by [acyl-carrier-protein] S-malonyltransferase: TDSAC_1410.
3) From the substrate of step 1: Acetyl-CoA => Acetyl-[acyl-carrier protein]. Reaction R01624.
4) Acetyl-[acyl-carrier protein] + Malonyl-[acyl-carrier protein] => Acetoacetyl-[acp]. Reaction R04355 (TDSAC_1406), as in step 1 of reaction sequence 1.
Alternative to steps 3-4: Acetyl-CoA + Malonyl-[acyl-carrier protein] => Acetoacetyl-[acp]. Acetyl-CoA + Malonyl-[acyl-carrier protein] <=> Acetoacetyl-[acp] + CoA + CO2 (R10707, EC 2.3.1.180). Catalysed by 3-oxoacyl-[acyl-carrier-protein] synthase III: TDSAC_1411.

[Further reactions]
Acyl-[acyl-carrier protein] + Malonyl-[acyl-carrier protein] => 3-Oxoacyl-[acyl-carrier protein]. Acyl-[acyl-carrier protein] + Malonyl-[acyl-carrier protein] <=> 3-Oxoacyl-[acyl-carrier protein] + CO2 + Acyl-carrier protein (R02768, EC 2.3.1.179). Catalysed by 3-oxoacyl-[acyl-carrier-protein] synthase II: TDSAC_1406.
3-Oxoacyl-[acyl-carrier protein] <=> (3R)-3-Hydroxyacyl-[acyl-carrier protein]. (3R)-3-Hydroxyacyl-[acyl-carrier protein] + NADP+ <=> 3-Oxoacyl-[acyl-carrier protein] + NADPH + H+ (R02767, EC 1.1.1.100). Catalysed by 3-oxoacyl-[acyl-carrier protein] reductase: TDSAC_1409.
(3R)-3-Hydroxyacyl-[acyl-carrier protein] <=> trans-2,3-Dehydroacyl-[acyl-carrier protein]. (3R)-3-Hydroxyacyl-[acyl-carrier protein] <=> trans-2,3-Dehydroacyl-[acyl-carrier protein] + H2O (R10208, EC 4.2.1.59). Catalysed by 3-hydroxyacyl-[acyl-carrier-protein] dehydratase: TDSAC_0060.
trans-2,3-Dehydroacyl-[acyl-carrier protein] <=> Acyl-[acyl-carrier protein]. Acyl-[acyl-carrier protein] + NAD+ <=> trans-2,3-Dehydroacyl-[acyl-carrier protein] + NADH + H+ (R01403, EC 1.3.1.9). Catalysed by enoyl-[acyl-carrier protein] reductase I: TDSAC_1647.
trans-2,3-Dehydroacyl-[acyl-carrier protein] <=> Acyl-[acyl-carrier protein]. Acyl-[acyl-carrier protein] + NADP+ <=> trans-2,3-Dehydroacyl-[acyl-carrier protein] + NADPH + H+ (R01404, EC 1.3.1.10). Catalysed by enoyl-[acyl-carrier protein] reductase I: TDSAC_1647.
Hexadecanoyl-[acp] + Malonyl-[acyl-carrier protein] => 3-Oxostearoyl-[acp]. Hexadecanoyl-[acp] + Malonyl-[acyl-carrier protein] <=> 3-Oxostearoyl-[acp] + Acyl-carrier protein + CO2 (R07762, EC 2.3.1.179). Catalysed by 3-oxoacyl-[acyl-carrier-protein] synthase II: TDSAC_1406.
3-Oxostearoyl-[acp] <=> (3R)-3-Hydroxyoctadecanoyl-[acyl-carrier protein]. 3-Oxostearoyl-[acp] + NADPH + H+ <=> (3R)-3-Hydroxyoctadecanoyl-[acyl-carrier protein] + NADP+ (R07763, EC 1.1.1.100). Catalysed by 3-oxoacyl-[acyl-carrier protein] reductase: TDSAC_1409.
(3R)-3-Hydroxyoctadecanoyl-[acyl-carrier protein] <=> (2E)-Octadecenoyl-[acp]. (3R)-3-Hydroxyoctadecanoyl-[acyl-carrier protein] <=> (2E)-Octadecenoyl-[acp] + H2O (R07764, EC 2.3.1.-, 4.2.1.-). Catalysed by 3-hydroxyacyl-[acyl-carrier-protein] dehydratase: TDSAC_0060.
(2E)-Octadecenoyl-[acp] <=> Octadecanoyl-[acyl-carrier protein]. (2E)-Octadecenoyl-[acp] + NADH + H+ <=> Octadecanoyl-[acyl-carrier protein] + NAD+ (R07765, EC 1.3.1.9). Catalysed by enoyl-[acyl-carrier protein] reductase I: TDSAC_1647.

The pathway described above: Fatty acid biosynthesis - Thermodesulfobium acidiphilum
KEGG pathway taci00061
Class: Metabolism > Lipid metabolism

[Modules complete in this genome]
Fatty acid biosynthesis, initiation (M00082)
Fatty acid biosynthesis, elongation (M00083)
